A KEGG organism pathway
Organism: Thermospira aquatica (Prokaryotes > Bacteria > Spirochaetota > Thermospira)
Derived from the reference map by orthology, which does not show that the pathway is active here.
Only part of this genome's gene assignments is listed here.

[Reactions]
* beta-Alanine => Pantothenate. ATP + (R)-Pantoate + beta-Alanine <=> AMP + Diphosphate + Pantothenate (R02473, EC 6.3.2.1). Catalysed by pantoate--beta-alanine ligase: panC (KDW03_07180).
* L-Aspartate => beta-Alanine. L-Aspartate <=> beta-Alanine + CO2 (R00489, EC 4.1.1.11). Catalysed by aspartate 1-decarboxylase: KDW03_07620.

Name of this pathway: beta-Alanine metabolism - Thermospira aquatica
KEGG pathway taqu00410
Class: Metabolism > Metabolism of other amino acids
